L-alanine degradation via transaminase pathway in Malassezia globosa CBS 7966

Class: Amino-acid degradation. Proteins placed by automatic annotation (unreviewed entries).

Other members. Genes: MGL_3609 (A8QA50)
